Organism: Vallitalea guaymasensis Ra1766G1, genome GCF_018141425.1 (Clostridia); 17 of 23 orthologous groups of one pathway present.

- AroGA, 3-deoxy-D-arabino-heptulosonate 7-phosphate (DAHP) synthase (COG2876; EC 2.5.1.54): HYG85_RS00535 (WP_212691854.1, 337 aa), HYG85_RS12565 (WP_212689938.1, 329 aa), HYG85_RS16805 (WP_212690627.1, 338 aa)
- AroB, 3-dehydroquinate synthetase (COG0337; EC 4.2.3.4): HYG85_RS22785 (WP_212691556.1, 359 aa)
- AroQ, 3-dehydroquinate dehydratase (COG0757; EC 4.2.1.10): HYG85_RS19870 (WP_212691127.1, 143 aa)
- AroE, Shikimate 5-dehydrogenase (COG0169; EC 1.1.1.25): HYG85_RS19860 (WP_212691126.1, 287 aa)
- AroK, Shikimate kinase (COG0703; EC 2.7.1.71): HYG85_RS10335 (WP_212693396.1, 165 aa), HYG85_RS19865 (WP_193774327.1, 167 aa)
- AroA, 5-enolpyruvylshikimate-3-phosphate synthase (COG0128; EC 2.5.1.19): HYG85_RS00545 (WP_212691856.1, 426 aa)
- AroC, Chorismate synthase (COG0082; EC 4.2.3.5): HYG85_RS20655 (WP_212691260.1, 368 aa)
- AroH, Chorismate mutase AroH (COG4401; EC 5.4.99.5): HYG85_RS23795 (WP_113674886.1, 119 aa)
- PheA2, Prephenate dehydratase (COG0077; EC 4.2.1.51): HYG85_RS06495 (WP_212692798.1, 276 aa), HYG85_RS12530 (WP_212689931.1, 273 aa)
- TyrA, Prephenate dehydrogenase (COG0287; EC 1.3.1.12): HYG85_RS00540 (WP_212691855.1, 364 aa)
- TrpE, Anthranilate/para-aminobenzoate synthases component I (COG0147): HYG85_RS20740 (WP_212691272.1, 464 aa)
- PabA, Anthranilate/para-aminobenzoate synthase component II (glutamine amidotransferase) (COG0512): HYG85_RS20745 (WP_212691273.1, 191 aa)
- TrpD, Anthranilate phosphoribosyltransferase glycosyltransferase domain (COG0547; EC 2.4.2.18): HYG85_RS20750 (WP_212691274.1, 338 aa)
- TrpF, Phosphoribosylanthranilate isomerase (COG0135; EC 5.3.1.24): HYG85_RS20760 (WP_212691275.1, 204 aa)
- TrpC, Indole-3-glycerol phosphate synthase (COG0134; EC 4.1.1.48): HYG85_RS20755 (WP_244971236.1, 261 aa)
- TrpA, Tryptophan synthase alpha chain (COG0159; EC 4.2.1.20): HYG85_RS10240 (WP_212693381.1, 236 aa), HYG85_RS20770 (WP_212691277.1, 257 aa)
- TrpB, Tryptophan synthase beta chain (COG0133; EC 4.2.1.20): HYG85_RS17030 (WP_212690661.1, 396 aa), HYG85_RS20765 (WP_212691276.1, 390 aa)
Not found in this genome: AroG1 (COG0722), AroG2 (COG3200), AroD (COG0710), AroK2 (COG1685), PheA (COG1605), TrpB2 (COG1350)

Pathway or system: Aromatic amino acid biosynthesis.
